Organism: Phenylobacterium soli. Proteins placed by automatic annotation (unreviewed entries).

Sub-pathway: L-glutamate 5-semialdehyde from L-glutamate
Step 1 of 2: glutamate 5-kinase (EC 2.7.2.11). Genes: proB (DJ017_01650, A0A328ARL9)
  L-glutamate + ATP = L-glutamyl 5-phosphate + ADP [RHEA:14877]

Sub-pathway: L-proline from L-glutamate 5-semialdehyde
Step 1 of 1: pyrroline-5-carboxylate reductase (EC 1.5.1.2). Genes: proC (DJ017_07040, A0A328APG7)
  L-proline + NAD(+) = (S)-1-pyrroline-5-carboxylate + NADH + 2 H(+) [RHEA:14105]
  L-proline + NADP(+) = (S)-1-pyrroline-5-carboxylate + NADPH + 2 H(+) [RHEA:14109]

Not placed at a step:
Other members. Genes: DJ017_00860 (A0A328AMG4)

Pathway: L-proline biosynthesis (amino-acid biosynthesis) in Phenylobacterium soli.
